Organism: Chondrus crispus
Source: MapMan bin assignment (Mercator4 X4, Ensembl Plants 39)

Genes assigned to this bin (1):
- CHC_T00006864001 (hypothetical protein)

MapMan bin: RNA biosynthesis > DNA-dependent RNA polymerase (Pol) complexes > Pol III catalytic subunits > subunit 1
Identifier: 15.1.3.1
Parent bin: RNA biosynthesis > DNA-dependent RNA polymerase (Pol) complexes > Pol III catalytic subunits
